NAD(+) biosynthesis in Blastomyces gilchristii SLH14081

Class: Cofactor biosynthesis. Proteins placed by automatic annotation (unreviewed entries).

Sub-pathway: NAD(+) from nicotinamide D-ribonucleotide
Step 1 of 1: nicotinamide-nucleotide adenylyltransferase (EC 2.7.7.1). Genes: BDBG_02610 (A0A179UGY0)
  beta-nicotinamide D-ribonucleotide + ATP + H(+) = diphosphate + NAD(+) [RHEA:21360]

Sub-pathway: nicotinate D-ribonucleotide from nicotinate
Step 1 of 1: nicotinate phosphoribosyltransferase (EC 6.3.4.21). Genes: BDBG_08786 (A0A179V2I6)
  5-phospho-alpha-D-ribose 1-diphosphate + nicotinate + ATP + H2O = nicotinate beta-D-ribonucleotide + ADP + phosphate + diphosphate [RHEA:36163]

Sub-pathway: quinolinate from L-kynurenine
Step 1 of 3: kynurenine 3-monooxygenase (EC 1.14.13.9). Genes: BNA4 (BDBG_09356, A0A179V1T4)
  L-kynurenine + NADPH + O2 + H(+) = 3-hydroxy-L-kynurenine + NADP(+) + H2O [RHEA:20545]
Step 2 of 3: kynureninase (EC 3.7.1.3). Genes: BNA5 (BDBG_07082, A0A179UUC1)
  L-kynurenine + H2O = anthranilate + L-alanine + H(+) [RHEA:16813]
  3-hydroxy-L-kynurenine + H2O = 3-hydroxyanthranilate + L-alanine + H(+) [RHEA:25143]
Step 3 of 3: 3-hydroxyanthranilate 3,4-dioxygenase (EC 1.13.11.6). Genes: BNA1 (BDBG_04265, A0A179UJY8)
  3-hydroxyanthranilate + O2 = (2Z,4Z)-2-amino-3-carboxymuconate 6-semialdehyde [RHEA:17953]

Sub-pathway: nicotinate D-ribonucleotide from quinolinate
Step 1 of 1: nicotinate-nucleotide diphosphorylase (carboxylating) (EC 2.4.2.19). Genes: BDBG_08974 (A0A179V0I2)
  nicotinate beta-D-ribonucleotide + CO2 + diphosphate = quinolinate + 5-phospho-alpha-D-ribose 1-diphosphate + 2 H(+) [RHEA:12733]

Sub-pathway: deamido-NAD(+) from nicotinate D-ribonucleotide
Step 1 of 1: nicotinate-nucleotide adenylyltransferase (EC 2.7.7.18); nicotinamide-nucleotide adenylyltransferase (EC 2.7.7.1). Genes: BDBG_02055 (A0A179UCM1)
  nicotinate beta-D-ribonucleotide + ATP + H(+) = deamido-NAD(+) + diphosphate [RHEA:22860]
  beta-nicotinamide D-ribonucleotide + ATP + H(+) = diphosphate + NAD(+) [RHEA:21360]

Sub-pathway: NAD(+) from deamido-NAD(+) (L-Gln route)
Step 1 of 1: NAD(+) synthase (glutamine-hydrolyzing) (EC 6.3.5.1). Genes: BDBG_08622 (A0A179V263)
  deamido-NAD(+) + L-glutamine + ATP + H2O = L-glutamate + AMP + diphosphate + NAD(+) + H(+) [RHEA:24384]
